Protoporphyrin-IX biosynthesis in Capnocytophaga canimorsus Cc5

Class: Porphyrin-containing compound metabolism. Proteins placed by automatic annotation (unreviewed entries).

Sub-pathway: 5-aminolevulinate from L-glutamyl-tRNA(Glu)
Step 1 of 2: glutamyl-tRNA reductase (EC 1.2.1.70). Genes: hemA (Ccan_03350, F9YR99)
  (S)-4-amino-5-oxopentanoate + tRNA(Glu) + NADP(+) = L-glutamyl-tRNA(Glu) + NADPH + H(+) [RHEA:12344]
Step 2 of 2: glutamate-1-semialdehyde 2,1-aminomutase (EC 5.4.3.8). Genes: hemL (Ccan_18510, F9YSX2)
  (S)-4-amino-5-oxopentanoate = 5-aminolevulinate [RHEA:14265]

Sub-pathway: coproporphyrinogen-III from 5-aminolevulinate
Step 1 of 4: porphobilinogen synthase (EC 4.2.1.24). Genes: Ccan_03850 (F9YRM8)
  2 5-aminolevulinate = porphobilinogen + 2 H2O + H(+) [RHEA:24064]
Step 4 of 4: uroporphyrinogen decarboxylase (EC 4.1.1.37). Genes: hemE (Ccan_20670, F9YU65)
  uroporphyrinogen III + 4 H(+) = coproporphyrinogen III + 4 CO2 [RHEA:19865]

Sub-pathway: protoporphyrinogen-IX from coproporphyrinogen-III (AdoMet route)
Step 1 of 1: coproporphyrinogen dehydrogenase (EC 1.3.98.3). Genes: Ccan_13450 (F9YQ42)
  coproporphyrinogen III + 2 S-adenosyl-L-methionine = protoporphyrinogen IX + 2 5'-deoxyadenosine + 2 L-methionine + 2 CO2 [RHEA:15425]

Sub-pathway: protoporphyrin-IX from protoporphyrinogen-IX
Step 1 of 1: protoporphyrinogen IX dehydrogenase (quinone) (EC 1.3.5.3). Genes: hemG (Ccan_20620, F9YU60)
  protoporphyrinogen IX + 3 a ubiquinone = protoporphyrin IX + 3 a ubiquinol [RHEA:63936]
  protoporphyrinogen IX + 3 a quinone = protoporphyrin IX + 3 a quinol [RHEA:65032]
  protoporphyrinogen IX + 3 a menaquinone = protoporphyrin IX + 3 a menaquinol [RHEA:27409]
